Organism: Rattus norvegicus (translated from human by orthology)
Evidence: text mining, prediction, high-throughput screens or automatic expansion of pathway diagrams; not curated as such by hand

Text-mined or predicted regulation:
- Atf3 (Cyclic AMP-dependent transcription factor ATF-3) induces transcription of [this gene product] [ExTRI; PMID 22905241]
- Cebpb (CCAAT/enhancer-binding protein beta) induces transcription of [this gene product] [ExTRI; PMID 22905241]
- Ddit3 induces transcription of [this gene product] [ExTRI; PMID 22905241]
- Egr1 induces transcription of [this gene product] [ExTRI; PMID 18583706]
- Fos (Protein c-Fos) induces transcription of [this gene product] [ExTRI; PMID 16049167]
- Transcription factors without a cited paper, each regulates transcription of [this gene product]: A0A8I5ZMQ8 [PAZAR, DoRothEA confidence D]; Esr1 [HOCOMOCO, JASPAR, PAZAR, DoRothEA confidence C]; Esr2 [ReMap, DoRothEA confidence D]; Esrra [ENCODE-proximal]; Hnf4a [ARACNe-GTEx, PAZAR, DoRothEA confidence D]

Target: Pcyt2
Identifier: A0A8I6AET7